Benzoate degradation in unclassified Sutterellaceae (metagenomic species pangenome msp_1152)
Subsystem of Gut microbiome atlas model msp_1152, a genome-scale metabolic model of unclassified Sutterellaceae (metagenomic species pangenome msp_1152). It holds 5 reactions.
The model file names no subsystems; reactions are grouped by the subsystem or pathway that their identifiers have in BiGG, VMH, KEGG or MetaCyc, so a group may be only a fragment of its pathway.

1. 4-Hydroxy-4-carboxymethyl-2-oxoglutarate pyruvate-lyase, EC 4.1.3.17
   4-Carboxy-4-hydroxy-2-oxoadipate -> Pyruvate + Oxaloacetate  (cytosol)

2. 4-Hydroxy-4-methyl-2-oxoglutarate pyruvate-lyase, EC 4.1.3.17
   2 Pyruvate -> Parapyruvate  (cytosol)

3. (S)-3-Hydroxybutanoyl-CoA:NADP+ oxidoreductase, EC 1.1.1.157
   NADPH + H+ + Acetoacetyl-CoA -> NADP + (S)-3-Hydroxybutyryl-CoA  (cytosol)

4. 4-Carboxymuconolactone carboxy-lyase, EC 4.1.1.44
   H+ + 4-Carboxymuconolactone <-> CO2 + 3-oxoadipate-enol-lactone  (cytosol)

5. 4-Carboxymethylbut-3-en-4-olide enol-lactonohydrolase, EC 3.1.1.24
   H2O + 3-oxoadipate-enol-lactone -> H+ + 3-Oxoadipate  (cytosol)